Gut microbiome atlas model msp_0453: Pentose phosphate pathway
Organism: unclassified Clostridiales 5 (metagenomic species pangenome msp_0453)
14 reactions.
The model file names no subsystems; reactions are grouped by the subsystem or pathway that their identifiers have in BiGG, VMH, KEGG or MetaCyc, so a group may be only a fragment of its pathway.

- ATP + D-Ribose => ADP + ribose-5-phosphate in the cytosol. ATP:D-ribose 5-phosphotransferase (EC 2.7.1.15), no gene assigned.
- ATP + ribose-5-phosphate => AMP + PRPP in the cytosol. ATP:D-ribose-5-phosphate pyrophosphotransferase (EC 2.7.6.1), no gene assigned.
- ribose-5-phosphate <=> D-Ribulose5-phosphate in the cytosol. D-Ribose-5-phosphate ketol-isomerase (EC 5.3.1.6), no gene assigned.
- D-Ribulose5-phosphate <=> D-Xylulose5-phosphate in the cytosol. D-Ribulose-5-phosphate 3-epimerase (EC 5.1.3.1), no gene assigned.
- Ribose 1-phosphate <=> ribose-5-phosphate in the cytosol. D-Ribose 1,5-phosphomutase (EC 5.4.2.2, 5.4.2.7), no gene assigned.
- ATP + 2-keto-3-deoxygluconate => ADP + 2-Keto-3-deoxy-6-phosphogluconate in the cytosol. ATP:2-dehydro-3-deoxy-D-gluconate 6-phosphotransferase (EC 2.7.1.45), no gene assigned.
- 2-Keto-3-deoxy-6-phosphogluconate <=> Pyruvate + Glyceraldehyde3-phosphate in the cytosol. 2-dehydro-3-deoxy-D-gluconate-6-phosphate (EC 4.1.2.14), no gene assigned.
- deoxyribose-5-phosphate <=> Acetaldehyde + Glyceraldehyde3-phosphate in the cytosol. 2-Deoxy-D-ribose-5-phosphate acetaldehyde-lyase (EC 4.1.2.4), no gene assigned.
- Glyceraldehyde3-phosphate + Sedoheptulose7-phosphate => ribose-5-phosphate + D-Xylulose5-phosphate in the cytosol. Sedoheptulose-7-phosphate:D-glyceraldehyde-3-phosphate (EC 2.2.1.1), no gene assigned.
- H2O + 6-phospho-D-glucono-1-5-lactone => H+ + 6-Phospho-D-gluconate in the cytosol. 6-Phospho-D-glucono-1,5-lactone lactonohydrolase (EC 3.1.1.31), no gene assigned.
- deoxyribose-1-phosphate <=> deoxyribose-5-phosphate in the cytosol. 2-Deoxy-D-ribose 1-phosphate 1,5-phosphomutase (EC 5.4.2.7), no gene assigned.
- ADP + deoxyribose-5-phosphate <=> ATP + Thyminose in the cytosol. Deoxyribokinase (EC 2.7.1.15), no gene assigned.
- H2O + D-Glyceraldehyde + Oxidizedferredoxin <=> H+ + Glycerate + Reducedferredoxin in the cytosol. glyceraldehyde ferredoxin oxidoreductase (EC 1.2.7.5), no gene assigned.
- ATP + Glycerate => ADP + 2-Phospho-D-glycerate in the cytosol. glycerate kinase (EC 2.7.1.31), no gene assigned.